XMP biosynthesis via de novo pathway in Bradyrhizobium jicamae

Class: Purine metabolism. Proteins placed by automatic annotation (unreviewed entries).

Sub-pathway: XMP from IMP
Step 1 of 1: IMP dehydrogenase (EC 1.1.1.205). Genes: guaB (CQ12_31770, A0A0R3LVW1)
  IMP + NAD(+) + H2O = XMP + NADH + H(+) [RHEA:11708]
